Organism: Mus musculus (translated from human by orthology)

Regulation collected from pathway and interaction resources:
- Phosphorylation at Ser202 by Aurka [PhosphoSite, Sparser; PMID 28869606]

Target: Kctd12
Identifier: Q6WVG3
Protein name: BTB/POZ domain-containing protein KCTD12